MapMan bin: Carbohydrate metabolism > ribose metabolism > ribokinase
Species: Eragrostis curvula
Database: MapMan bin assignment (PLAZA 5.0)
Identifier: 3.8.1
Parent bin: Carbohydrate metabolism > ribose metabolism

Genes assigned to this bin (2):
- EJB05_17535
- EJB05_55977
